Organism: Saccharothrix violaceirubra. Proteins placed by automatic annotation (unreviewed entries).

Member: phosphoenolpyruvate carboxykinase (GTP) (EC 4.1.1.32). Genes: pckG (F4559_006750, A0A7W7X001)
  oxaloacetate + GTP = phosphoenolpyruvate + GDP + CO2 [RHEA:10388]
Member: fructose-bisphosphatase (EC 3.1.3.11). Genes: F4559_005825 (A0A7W7T8F4)
  beta-D-fructose 1,6-bisphosphate + H2O = beta-D-fructose 6-phosphate + phosphate [RHEA:11064]
Member: triose-phosphate isomerase (EC 5.3.1.1). Genes: tpiA (F4559_002003, A0A7W7T146)
  D-glyceraldehyde 3-phosphate = dihydroxyacetone phosphate [RHEA:18585]
Member: pyruvate carboxylase (EC 6.4.1.1). Genes: F4559_001256 (A0A7W7T0S0)
  hydrogencarbonate + pyruvate + ATP = oxaloacetate + ADP + phosphate + H(+) [RHEA:20844]

Pathway: gluconeogenesis (carbohydrate biosynthesis) in Saccharothrix violaceirubra.
